One subsystem of AGORA2 Actinomyces oris T14V, a genome-scale metabolic model of Actinomyces oris T14V, version 2.01: 126 reactions and 87 genes.

reaction | equation | compartment | EC | gene rule | PMID
meso-2,6-Diaminoheptanedioate transport via proton symport, reversible | meso-2,6-Diaminoheptanedioate [extracellular space] + H+ [extracellular space] <-> meso-2,6-Diaminoheptanedioate [cytosol] + H+ [cytosol] | several | - | - | -
N-Acetyl-D-glucosamine transport via PEP:Pyr PTS | N-acetyl-D-glucosamine [extracellular space] + Phosphoenolpyruvate [cytosol] -> N-acetyl-D-glucosamine 6-phosphate(2-) [cytosol] + Pyruvate [cytosol] | several | 2.7.1.69 | Actinomyces_oris_T14V__.RAST.CDS.1891 and Actinomyces_oris_T14V__.RAST.CDS.1882 and unknown gene and Actinomyces_oris_T14V__.RAST.CDS.1891 | -
acetate transporter | Acetate [extracellular space] <-> Acetate [cytosol] | several | - | - | -
L-alanyl-L-aspartate transport via ABC system | L-alanyl-L-aspartate [extracellular space] + ATP [cytosol] + H2O [cytosol] -> ADP [cytosol] + L-alanyl-L-aspartate [cytosol] + H+ [cytosol] + phosphate [cytosol] | several | - | Actinomyces_oris_T14V__.RAST.CDS.1543 or Actinomyces_oris_T14V__.RAST.CDS.1542 or Actinomyces_oris_T14V__.RAST.CDS.130 or (Actinomyces_oris_T14V__.RAST.CDS.1433 or Actinomyces_oris_T14V__.RAST.CDS.1537 or Actinomyces_oris_T14V__.RAST.CDS.1544) | -
L-alanyl-L-glutamine transport via ABC system | L-alanyl-L-glutamine [extracellular space] + ATP [cytosol] + H2O [cytosol] -> ADP [cytosol] + L-alanyl-L-glutamine [cytosol] + H+ [cytosol] + phosphate [cytosol] | several | - | Actinomyces_oris_T14V__.RAST.CDS.1543 or Actinomyces_oris_T14V__.RAST.CDS.1542 or Actinomyces_oris_T14V__.RAST.CDS.130 or (Actinomyces_oris_T14V__.RAST.CDS.1433 or Actinomyces_oris_T14V__.RAST.CDS.1544 or Actinomyces_oris_T14V__.RAST.CDS.1537) | -
L-alanyl-L-glutamate transport via ABC system | L-alanyl-L-glutamate [extracellular space] + ATP [cytosol] + H2O [cytosol] -> ADP [cytosol] + L-alanyl-L-glutamate [cytosol] + H+ [cytosol] + phosphate [cytosol] | several | - | Actinomyces_oris_T14V__.RAST.CDS.1543 or Actinomyces_oris_T14V__.RAST.CDS.1542 or Actinomyces_oris_T14V__.RAST.CDS.130 or (Actinomyces_oris_T14V__.RAST.CDS.1537 or Actinomyces_oris_T14V__.RAST.CDS.1544 or Actinomyces_oris_T14V__.RAST.CDS.1433) | -
L-alanylglycine transport via ABC system | L-alanylglycine [extracellular space] + ATP [cytosol] + H2O [cytosol] -> ADP [cytosol] + L-alanylglycine [cytosol] + H+ [cytosol] + phosphate [cytosol] | several | - | Actinomyces_oris_T14V__.RAST.CDS.1543 or Actinomyces_oris_T14V__.RAST.CDS.1542 or Actinomyces_oris_T14V__.RAST.CDS.130 or (Actinomyces_oris_T14V__.RAST.CDS.1537 or Actinomyces_oris_T14V__.RAST.CDS.1544 or Actinomyces_oris_T14V__.RAST.CDS.1433) | -
L-alanyl-L-histidine transport via ABC system | L-alanyl-L-histidine [extracellular space] + ATP [cytosol] + H2O [cytosol] -> ADP [cytosol] + L-alanyl-L-histidine [cytosol] + H+ [cytosol] + phosphate [cytosol] | several | - | Actinomyces_oris_T14V__.RAST.CDS.1543 or Actinomyces_oris_T14V__.RAST.CDS.1542 or Actinomyces_oris_T14V__.RAST.CDS.130 or (Actinomyces_oris_T14V__.RAST.CDS.1544 or Actinomyces_oris_T14V__.RAST.CDS.1537 or Actinomyces_oris_T14V__.RAST.CDS.1433) | -
L-alanyl-L-leucine transport via ABC system | L-alanyl-L-leucine [extracellular space] + ATP [cytosol] + H2O [cytosol] -> ADP [cytosol] + L-alanyl-L-leucine [cytosol] + H+ [cytosol] + phosphate [cytosol] | several | - | Actinomyces_oris_T14V__.RAST.CDS.1543 or Actinomyces_oris_T14V__.RAST.CDS.1542 or Actinomyces_oris_T14V__.RAST.CDS.130 or (Actinomyces_oris_T14V__.RAST.CDS.1433 or Actinomyces_oris_T14V__.RAST.CDS.1544 or Actinomyces_oris_T14V__.RAST.CDS.1537) | -
L-alanyl-L-threonine transport via ABC system | L-alanyl-L-threonine [extracellular space] + ATP [cytosol] + H2O [cytosol] -> ADP [cytosol] + L-alanyl-L-threonine [cytosol] + H+ [cytosol] + phosphate [cytosol] | several | - | Actinomyces_oris_T14V__.RAST.CDS.1543 or Actinomyces_oris_T14V__.RAST.CDS.1542 or Actinomyces_oris_T14V__.RAST.CDS.130 or (Actinomyces_oris_T14V__.RAST.CDS.1544 or Actinomyces_oris_T14V__.RAST.CDS.1537 or Actinomyces_oris_T14V__.RAST.CDS.1433) | -
Alanine-Sodium symporter | L-alanine [extracellular space] + Sodium [extracellular space] <-> L-alanine [cytosol] + Sodium [cytosol] | several | - | Actinomyces_oris_T14V__.RAST.CDS.95 or Actinomyces_oris_T14V__.RAST.CDS.93 | -
Allatoin transport in via proton symport | Allantoin [extracellular space] + H+ [extracellular space] <-> Allantoin [cytosol] + H+ [cytosol] | several | - | Actinomyces_oris_T14V__.RAST.CDS.208 | -
arbutin transport via PEP:Pyr PTS | Arbutin [extracellular space] + Phosphoenolpyruvate [cytosol] -> Arbutin 6-phosphate [cytosol] + Pyruvate [cytosol] | several | - | Actinomyces_oris_T14V__.RAST.CDS.2513 and Actinomyces_oris_T14V__.RAST.CDS.2513 and Actinomyces_oris_T14V__.RAST.CDS.1882 and unknown gene and Actinomyces_oris_T14V__.RAST.CDS.2513 | -
L-arabinose transport via ABC system | L-arabinose [extracellular space] + ATP [cytosol] + H2O [cytosol] -> ADP [cytosol] + L-arabinose [cytosol] + H+ [cytosol] + phosphate [cytosol] | several | 3.6.3.17 | Actinomyces_oris_T14V__.RAST.CDS.693 and Actinomyces_oris_T14V__.RAST.CDS.2146 and (Actinomyces_oris_T14V__.RAST.CDS.2148 or Actinomyces_oris_T14V__.RAST.CDS.694) | -
L-asparate transport via proton symport (3 H) | L-aspartate [extracellular space] + 3 H+ [extracellular space] -> L-aspartate [cytosol] + 3 H+ [cytosol] | several | - | Actinomyces_oris_T14V__.RAST.CDS.1052 and unknown gene | -
Biotin transport via ABC system | ATP [cytosol] + Biotin [extracellular space] + H2O [cytosol] -> ADP [cytosol] + Biotin [cytosol] + H+ [cytosol] + phosphate [cytosol] | several | - | Actinomyces_oris_T14V__.RAST.CDS.1535 | -
butanesulfonate transport via ABC system | ATP [cytosol] + butanesulfonate [extracellular space] + H2O [cytosol] -> ADP [cytosol] + butanesulfonate [cytosol] + H+ [cytosol] + phosphate [cytosol] | several | - | Actinomyces_oris_T14V__.RAST.CDS.2272 and unknown genes | -
Calcium transport via proton antiport, irreversible | calcium(2+) [extracellular space] + H+ [cytosol] -> calcium(2+) [cytosol] + H+ [extracellular space] | several | - | - | -
cadmium transport out via ABC system | ATP [cytosol] + Cadmium [cytosol] + H2O [cytosol] -> ADP [cytosol] + Cadmium [extracellular space] + H+ [cytosol] + phosphate [cytosol] | several | 3.6.3.3, 3.6.3.46 | Actinomyces_oris_T14V__.RAST.CDS.512 or Actinomyces_oris_T14V__.RAST.CDS.2014 or Actinomyces_oris_T14V__.RAST.CDS.964 or Actinomyces_oris_T14V__.RAST.CDS.1518 | -
cadmium transport out via antiport, reversible | Cadmium [cytosol] + H+ [extracellular space] + potassium [extracellular space] <-> Cadmium [extracellular space] + H+ [cytosol] + potassium [cytosol] | several | - | Actinomyces_oris_T14V__.RAST.CDS.220 | -
potassium transport via uniport reversible (facilitated diffusion) | potassium [extracellular space] <-> potassium [cytosol] | several | - | - | -
potassium proton antiporter irreversible | H+ [extracellular space] + potassium [cytosol] -> H+ [cytosol] + potassium [extracellular space] | several | - | Actinomyces_oris_T14V__.RAST.CDS.486 or (Actinomyces_oris_T14V__.RAST.CDS.2480 or Actinomyces_oris_T14V__.RAST.CDS.489 or Actinomyces_oris_T14V__.RAST.CDS.2481) | -
Zinc transport out via antiport | H+ [extracellular space] + potassium [extracellular space] + Zinc [cytosol] <-> H+ [cytosol] + potassium [cytosol] + Zinc [extracellular space] | several | - | Actinomyces_oris_T14V__.RAST.CDS.220 | -
zinc transport via ABC system | ATP [cytosol] + H2O [cytosol] + Zinc [extracellular space] -> ADP [cytosol] + H+ [cytosol] + phosphate [cytosol] + Zinc [cytosol] | several | 3.6.3.5 | (Actinomyces_oris_T14V__.RAST.CDS.234 or Actinomyces_oris_T14V__.RAST.CDS.2529) and (Actinomyces_oris_T14V__.RAST.CDS.233 or Actinomyces_oris_T14V__.RAST.CDS.2530) and Actinomyces_oris_T14V__.RAST.CDS.2531 | -
L-cysteinylglycine transport via ABC system | ATP [cytosol] + L-cysteinylglycine [extracellular space] + H2O [cytosol] -> ADP [cytosol] + L-cysteinylglycine [cytosol] + H+ [cytosol] + phosphate [cytosol] | several | - | Actinomyces_oris_T14V__.RAST.CDS.1543 or Actinomyces_oris_T14V__.RAST.CDS.1542 or Actinomyces_oris_T14V__.RAST.CDS.130 or (Actinomyces_oris_T14V__.RAST.CDS.1433 or Actinomyces_oris_T14V__.RAST.CDS.1544 or Actinomyces_oris_T14V__.RAST.CDS.1537) | -
choline transport via proton symport, reversible | Choline [extracellular space] + H+ [extracellular space] <-> Choline [cytosol] + H+ [cytosol] | several | - | Actinomyces_oris_T14V__.RAST.CDS.2073 or Actinomyces_oris_T14V__.RAST.CDS.890 | -
CO2 Transporter via Diffusion | CO2 [extracellular space] <-> CO2 [cytosol] | several | - | - | -
cobalt transport in/out via permease (no H+) | Co2+ [cytosol] <-> Co2+ [extracellular space] | several | - | - | -
cytosine transport inout via proton symporter | cytosine [extracellular space] + H+ [extracellular space] <-> cytosine [cytosol] + H+ [cytosol] | several | - | Actinomyces_oris_T14V__.RAST.CDS.208 | -
D-Alanine Transport via Proton Symport | D-alanine [extracellular space] + H+ [extracellular space] <-> D-alanine [cytosol] + H+ [cytosol] | several | - | Actinomyces_oris_T14V__.RAST.CDS.1136 or (unknown gene and Actinomyces_oris_T14V__.RAST.CDS.1136) | -
Dextrin uptake via ABC transporter | ATP [cytosol] + Dextrin [extracellular space] + H2O [cytosol] -> ADP [cytosol] + Dextrin [cytosol] + H+ [cytosol] + phosphate [cytosol] | several | - | - | -
d_Serine transport via proton symport | H+ [extracellular space] + D-serine [extracellular space] <-> H+ [cytosol] + D-serine [cytosol] | several | - | Actinomyces_oris_T14V__.RAST.CDS.1136 | -
D-Lactate Transport via Proton Symport | H+ [extracellular space] + D-lactate [extracellular space] <-> H+ [cytosol] + D-lactate [cytosol] | several | - | - | -
ethanesulfonate transport via ABC system | ATP [cytosol] + ethanesulfonate [extracellular space] + H2O [cytosol] -> ADP [cytosol] + ethanesulfonate [cytosol] + H+ [cytosol] + phosphate [cytosol] | several | - | unknown genes and Actinomyces_oris_T14V__.RAST.CDS.2272 | -
iron (II) transport via ABC system | ATP [cytosol] + Fe2+ [extracellular space] + H2O [cytosol] -> ADP [cytosol] + Fe2+ [cytosol] + H+ [cytosol] + phosphate [cytosol] | several | - | Actinomyces_oris_T14V__.RAST.CDS.820 or Actinomyces_oris_T14V__.RAST.CDS.817 | -
iron (III) transport via ABC system | ATP [cytosol] + Fe3+ [extracellular space] + H2O [cytosol] -> ADP [cytosol] + Fe3+ [cytosol] + H+ [cytosol] + phosphate [cytosol] | several | 3.6.3.30 | - | -
iron III transport | Fe3+ [extracellular space] -> Fe3+ [cytosol] | several | - | Actinomyces_oris_T14V__.RAST.CDS.998 and Actinomyces_oris_T14V__.RAST.CDS.999 | -
iron (III) dicitrate transport via ABC system | ATP [cytosol] + 2 Citrate [extracellular space] + Fe3+ [extracellular space] + H2O [cytosol] -> ADP [cytosol] + 2 Citrate [cytosol] + Fe3+ [cytosol] + H+ [cytosol] + phosphate [cytosol] | several | - | Actinomyces_oris_T14V__.RAST.CDS.1231 or Actinomyces_oris_T14V__.RAST.CDS.2441 | -
Folate Transport via Proton Symport | Folate [extracellular space] + H+ [extracellular space] <-> Folate [cytosol] + H+ [cytosol] | several | - | - | -
formate transport in via proton symport | Formate [extracellular space] + H+ [extracellular space] <-> Formate [cytosol] + H+ [cytosol] | several | - | Actinomyces_oris_T14V__.RAST.CDS.2125 | -
D-fructose transport via PEP:Pyr PTS | D-Fructose [extracellular space] + Phosphoenolpyruvate [cytosol] -> D-Fructose 1-phosphate [cytosol] + Pyruvate [cytosol] | several | - | Actinomyces_oris_T14V__.RAST.CDS.655 and Actinomyces_oris_T14V__.RAST.CDS.655 and Actinomyces_oris_T14V__.RAST.CDS.1882 and Actinomyces_oris_T14V__.RAST.CDS.655 and unknown gene | -
fumarate irreversible transport via symport | Fumarate [extracellular space] + H+ [extracellular space] -> Fumarate [cytosol] + H+ [cytosol] | several | - | - | -
Galactitol transport via PEP:Pyr PTS | galactitol [extracellular space] + Phosphoenolpyruvate [cytosol] -> Galactitol 1-phosphate [cytosol] + Pyruvate [cytosol] | several | - | unknown gene and Actinomyces_oris_T14V__.RAST.CDS.1882 and unknown genes | -
D-glucosamine transport via PEP:Pyr PTS | D-Glucosamine [extracellular space] + Phosphoenolpyruvate [cytosol] -> D-Glucosamine 6-phosphate [cytosol] + Pyruvate [cytosol] | several | - | Actinomyces_oris_T14V__.RAST.CDS.1882 and unknown gene | -
D-glucose transport via ABC system | ATP [cytosol] + D-glucose [extracellular space] + H2O [cytosol] -> ADP [cytosol] + D-glucose [cytosol] + H+ [cytosol] + phosphate [cytosol] | several | 3.6.3.17 | Actinomyces_oris_T14V__.RAST.CDS.693 and Actinomyces_oris_T14V__.RAST.CDS.2146 and (Actinomyces_oris_T14V__.RAST.CDS.694 or Actinomyces_oris_T14V__.RAST.CDS.2148) | -
D-glucose transport via PEP:Pyr PTS | D-glucose [extracellular space] + Phosphoenolpyruvate [cytosol] -> D-Glucose 6-phosphate [cytosol] + Pyruvate [cytosol] | several | - | unknown genes and Actinomyces_oris_T14V__.RAST.CDS.1882 and unknown genes | -
L-glutamate transport via proton symport, reversible | L-glutamate [extracellular space] + H+ [extracellular space] <-> L-glutamate [cytosol] + H+ [cytosol] | several | - | Actinomyces_oris_T14V__.RAST.CDS.1824 | -
Glycyl-L-asparagine transport via ABC system | ATP [cytosol] + Glycyl-L-asparagine [extracellular space] + H2O [cytosol] -> ADP [cytosol] + Glycyl-L-asparagine [cytosol] + H+ [cytosol] + phosphate [cytosol] | several | - | Actinomyces_oris_T14V__.RAST.CDS.1543 or Actinomyces_oris_T14V__.RAST.CDS.1542 or Actinomyces_oris_T14V__.RAST.CDS.130 or (Actinomyces_oris_T14V__.RAST.CDS.1433 or Actinomyces_oris_T14V__.RAST.CDS.1544 or Actinomyces_oris_T14V__.RAST.CDS.1537) | -
Glycyl-L-aspartate transport via ABC system | ATP [cytosol] + Glycyl-L-aspartate [extracellular space] + H2O [cytosol] -> ADP [cytosol] + Glycyl-L-aspartate [cytosol] + H+ [cytosol] + phosphate [cytosol] | several | - | Actinomyces_oris_T14V__.RAST.CDS.1543 or Actinomyces_oris_T14V__.RAST.CDS.1542 or Actinomyces_oris_T14V__.RAST.CDS.130 or (Actinomyces_oris_T14V__.RAST.CDS.1537 or Actinomyces_oris_T14V__.RAST.CDS.1544 or Actinomyces_oris_T14V__.RAST.CDS.1433) | -
Glycine betaine transport via ABC system | ATP [cytosol] + glycine betaine [extracellular space] + H2O [cytosol] -> ADP [cytosol] + glycine betaine [cytosol] + H+ [cytosol] + phosphate [cytosol] | several | - | (Actinomyces_oris_T14V__.RAST.CDS.200 or Actinomyces_oris_T14V__.RAST.CDS.1588) or Actinomyces_oris_T14V__.RAST.CDS.197 or Actinomyces_oris_T14V__.RAST.CDS.198 | -
sn-Glycerol 3-phosphate transport via ABC system | ATP [cytosol] + Glycerol 3-phosphate [extracellular space] + H2O [cytosol] -> ADP [cytosol] + Glycerol 3-phosphate [cytosol] + H+ [cytosol] + phosphate [cytosol] | several | 3.6.3.20 | Actinomyces_oris_T14V__.RAST.CDS.1291 or Actinomyces_oris_T14V__.RAST.CDS.2149 | -
Gly-Cys ABC transporter | ATP [cytosol] + Gly-Cys [extracellular space] + H2O [cytosol] -> ADP [cytosol] + Gly-Cys [cytosol] + H+ [cytosol] + phosphate [cytosol] | several | - | Actinomyces_oris_T14V__.RAST.CDS.1543 or Actinomyces_oris_T14V__.RAST.CDS.1542 or Actinomyces_oris_T14V__.RAST.CDS.130 or (Actinomyces_oris_T14V__.RAST.CDS.1544 or Actinomyces_oris_T14V__.RAST.CDS.1537 or Actinomyces_oris_T14V__.RAST.CDS.1433) | -
Glycerol Transport via Channel | Glycerol [cytosol] <-> Glycerol [extracellular space] | several | - | Actinomyces_oris_T14V__.RAST.CDS.510 | -
Glycyl-L-glutamine transport via ABC system | ATP [cytosol] + Glycyl-L-glutamine [extracellular space] + H2O [cytosol] -> ADP [cytosol] + Glycyl-L-glutamine [cytosol] + H+ [cytosol] + phosphate [cytosol] | several | - | Actinomyces_oris_T14V__.RAST.CDS.1543 or Actinomyces_oris_T14V__.RAST.CDS.1542 or Actinomyces_oris_T14V__.RAST.CDS.130 or (Actinomyces_oris_T14V__.RAST.CDS.1433 or Actinomyces_oris_T14V__.RAST.CDS.1544 or Actinomyces_oris_T14V__.RAST.CDS.1537) | -
Glycyl-L-glutamate transport via ABC system | ATP [cytosol] + Glycyl-L-glutamate [extracellular space] + H2O [cytosol] -> ADP [cytosol] + Glycyl-L-glutamate [cytosol] + H+ [cytosol] + phosphate [cytosol] | several | - | Actinomyces_oris_T14V__.RAST.CDS.1543 or Actinomyces_oris_T14V__.RAST.CDS.1542 or Actinomyces_oris_T14V__.RAST.CDS.130 or (Actinomyces_oris_T14V__.RAST.CDS.1433 or Actinomyces_oris_T14V__.RAST.CDS.1537 or Actinomyces_oris_T14V__.RAST.CDS.1544) | -
Transport of Glycylleucine by the Apical Pept1 Amino Acid Transporters | Glycylleucine [extracellular space] + H+ [extracellular space] -> Glycylleucine [cytosol] + H+ [cytosol] | several | - | Actinomyces_oris_T14V__.RAST.CDS.1543 or Actinomyces_oris_T14V__.RAST.CDS.1542 or Actinomyces_oris_T14V__.RAST.CDS.130 or (Actinomyces_oris_T14V__.RAST.CDS.1433 or Actinomyces_oris_T14V__.RAST.CDS.1537 or Actinomyces_oris_T14V__.RAST.CDS.1544) | -
Glycyl-L-methionine transport via ABC system | ATP [cytosol] + Glycyl-L-methionine [extracellular space] + H2O [cytosol] -> ADP [cytosol] + Glycyl-L-methionine [cytosol] + H+ [cytosol] + phosphate [cytosol] | several | - | Actinomyces_oris_T14V__.RAST.CDS.1543 or Actinomyces_oris_T14V__.RAST.CDS.1542 or Actinomyces_oris_T14V__.RAST.CDS.130 or (Actinomyces_oris_T14V__.RAST.CDS.1433 or Actinomyces_oris_T14V__.RAST.CDS.1537 or Actinomyces_oris_T14V__.RAST.CDS.1544) | -
Glycyl-L-phenylalanine transport via ABC system | ATP [cytosol] + Glycylphenylalanine [extracellular space] + H2O [cytosol] -> ADP [cytosol] + Glycylphenylalanine [cytosol] + H+ [cytosol] + phosphate [cytosol] | several | - | Actinomyces_oris_T14V__.RAST.CDS.1543 or Actinomyces_oris_T14V__.RAST.CDS.1542 or Actinomyces_oris_T14V__.RAST.CDS.130 or (Actinomyces_oris_T14V__.RAST.CDS.1544 or Actinomyces_oris_T14V__.RAST.CDS.1537 or Actinomyces_oris_T14V__.RAST.CDS.1433) | -
Glycyl-L-proline transport via ABC system | ATP [cytosol] + Glycylproline [extracellular space] + H2O [cytosol] -> ADP [cytosol] + Glycylproline [cytosol] + H+ [cytosol] + phosphate [cytosol] | several | - | Actinomyces_oris_T14V__.RAST.CDS.1543 or Actinomyces_oris_T14V__.RAST.CDS.1542 or Actinomyces_oris_T14V__.RAST.CDS.130 or (Actinomyces_oris_T14V__.RAST.CDS.1544 or Actinomyces_oris_T14V__.RAST.CDS.1537 or Actinomyces_oris_T14V__.RAST.CDS.1433) | -
Glycyl-L-tyrosine transport via ABC system | ATP [cytosol] + Glycyl-L-tyrosine [extracellular space] + H2O [cytosol] -> ADP [cytosol] + Glycyl-L-tyrosine [cytosol] + H+ [cytosol] + phosphate [cytosol] | several | - | Actinomyces_oris_T14V__.RAST.CDS.1543 or Actinomyces_oris_T14V__.RAST.CDS.1542 or Actinomyces_oris_T14V__.RAST.CDS.130 or (Actinomyces_oris_T14V__.RAST.CDS.1433 or Actinomyces_oris_T14V__.RAST.CDS.1544 or Actinomyces_oris_T14V__.RAST.CDS.1537) | -
Glycine Reversible Transport via Proton Symport | Glycine [extracellular space] + H+ [extracellular space] <-> Glycine [cytosol] + H+ [cytosol] | several | - | Actinomyces_oris_T14V__.RAST.CDS.1136 | -
H2O Transport via Diffusion | H2O [extracellular space] <-> H2O [cytosol] | several | - | - | -
Heme transport via ABC system | ATP [cytosol] + H2O [cytosol] + Protoheme [extracellular space] -> ADP [cytosol] + H+ [cytosol] + Protoheme [cytosol] + phosphate [cytosol] | several | 3.6.3.41 | - | -
hexanesulfonate transport via ABC system | ATP [cytosol] + H2O [cytosol] + hexanesulfonate [extracellular space] -> ADP [cytosol] + H+ [cytosol] + hexanesulfonate [cytosol] + phosphate [cytosol] | several | - | Actinomyces_oris_T14V__.RAST.CDS.2272 and unknown genes | -
Mercury (Hg+2) ABC transporter | ATP [cytosol] + H2O [cytosol] + Hg2+ [cytosol] -> ADP [cytosol] + H+ [cytosol] + Hg2+ [extracellular space] + phosphate [cytosol] | several | - | Actinomyces_oris_T14V__.RAST.CDS.512 or Actinomyces_oris_T14V__.RAST.CDS.2014 or Actinomyces_oris_T14V__.RAST.CDS.964 or Actinomyces_oris_T14V__.RAST.CDS.1518 | -
Hypoxanthine Transport | Hypoxanthine [extracellular space] <-> Hypoxanthine [cytosol] | several | - | Actinomyces_oris_T14V__.RAST.CDS.1321 | -
L-isoleucine reversible transport via proton symport | H+ [extracellular space] + L-isoleucine [extracellular space] <-> H+ [cytosol] + L-isoleucine [cytosol] | several | - | Actinomyces_oris_T14V__.RAST.CDS.61 | -
Transport of Inositol via Proton Symport | H+ [extracellular space] + myo-inositol [extracellular space] <-> H+ [cytosol] + myo-inositol [cytosol] | several | 2.6.1.42 | Actinomyces_oris_T14V__.RAST.CDS.344 or Actinomyces_oris_T14V__.RAST.CDS.330 | -
isethionate transport via ABC system | ATP [cytosol] + H2O [cytosol] + Isethionic acid [extracellular space] -> ADP [cytosol] + H+ [cytosol] + Isethionic acid [cytosol] + phosphate [cytosol] | several | - | Actinomyces_oris_T14V__.RAST.CDS.2272 and unknown genes | -
L-cysteate transport via ABC system | L-cysteate(1-) [extracellular space] + ATP [cytosol] + H2O [cytosol] -> L-cysteate(1-) [cytosol] + ADP [cytosol] + H+ [cytosol] + phosphate [cytosol] | several | - | Actinomyces_oris_T14V__.RAST.CDS.2272 and unknown genes | -
L-leucine reversible transport via proton symport | H+ [extracellular space] + L-leucine [extracellular space] <-> H+ [cytosol] + L-leucine [cytosol] | several | - | Actinomyces_oris_T14V__.RAST.CDS.61 | -
L-lysine reversible transport via proton symport | H+ [extracellular space] + L-lysine [extracellular space] <-> H+ [cytosol] + L-lysine [cytosol] | several | - | Actinomyces_oris_T14V__.RAST.CDS.619 | -
L-Lactate Reversible Transport via Proton Symport | H+ [extracellular space] + L-lactate [extracellular space] <-> H+ [cytosol] + L-lactate [cytosol] | several | - | Actinomyces_oris_T14V__.RAST.CDS.513 | -
maltohexaose transport via ABC system | ATP [cytosol] + H2O [cytosol] + Maltohexaose [extracellular space] -> ADP [cytosol] + H+ [cytosol] + Maltohexaose [cytosol] + phosphate [cytosol] | several | - | (Actinomyces_oris_T14V__.RAST.CDS.1916 or Actinomyces_oris_T14V__.RAST.CDS.2177) or (Actinomyces_oris_T14V__.RAST.CDS.2176 or Actinomyces_oris_T14V__.RAST.CDS.1917) or (Actinomyces_oris_T14V__.RAST.CDS.2178 or Actinomyces_oris_T14V__.RAST.CDS.1915) | -
Maltotriose transport via ABC system | ATP [cytosol] + H2O [cytosol] + maltotriose [extracellular space] -> ADP [cytosol] + H+ [cytosol] + maltotriose [cytosol] + phosphate [cytosol] | several | 3.6.3 | (Actinomyces_oris_T14V__.RAST.CDS.2177 or Actinomyces_oris_T14V__.RAST.CDS.1916) and unknown gene and (Actinomyces_oris_T14V__.RAST.CDS.1917 or Actinomyces_oris_T14V__.RAST.CDS.2176) and (Actinomyces_oris_T14V__.RAST.CDS.1915 or Actinomyces_oris_T14V__.RAST.CDS.2178) | -
maltose transport via ABC system | ATP [cytosol] + H2O [cytosol] + Maltose [extracellular space] -> ADP [cytosol] + H+ [cytosol] + Maltose [cytosol] + phosphate [cytosol] | several | 3.6.3.19 | (Actinomyces_oris_T14V__.RAST.CDS.693 and (Actinomyces_oris_T14V__.RAST.CDS.694 or Actinomyces_oris_T14V__.RAST.CDS.2148) and Actinomyces_oris_T14V__.RAST.CDS.2146) or ((Actinomyces_oris_T14V__.RAST.CDS.2177 or Actinomyces_oris_T14V__.RAST.CDS.1916) and (Actinomyces_oris_T14V__.RAST.CDS.1915 or Actinomyces_oris_T14V__.RAST.CDS.2178) and (Actinomyces_oris_T14V__.RAST.CDS.2176 or Actinomyces_oris_T14V__.RAST.CDS.1917)) | -
maltose transport via PEP:Pyr PTS | Maltose [extracellular space] + Phosphoenolpyruvate [cytosol] -> Maltose 6-phosphate [cytosol] + Pyruvate [cytosol] | several | - | unknown genes and Actinomyces_oris_T14V__.RAST.CDS.1882 and unknown gene | -
D-mannose transport via PEP:Pyr PTS | D-Mannose [extracellular space] + Phosphoenolpyruvate [cytosol] -> D-Mannose 6-phosphate [cytosol] + Pyruvate [cytosol] | several | - | Actinomyces_oris_T14V__.RAST.CDS.1273 or (Actinomyces_oris_T14V__.RAST.CDS.1272 and Actinomyces_oris_T14V__.RAST.CDS.1882 and unknown gene and Actinomyces_oris_T14V__.RAST.CDS.1271 and Actinomyces_oris_T14V__.RAST.CDS.1271) | -
L-methionyl-L-alanine transport via ABC system | ATP [cytosol] + H2O [cytosol] + L-methionyl-L-alanine [extracellular space] -> ADP [cytosol] + H+ [cytosol] + L-methionyl-L-alanine [cytosol] + phosphate [cytosol] | several | - | Actinomyces_oris_T14V__.RAST.CDS.1543 or Actinomyces_oris_T14V__.RAST.CDS.1542 or Actinomyces_oris_T14V__.RAST.CDS.130 or (Actinomyces_oris_T14V__.RAST.CDS.1544 or Actinomyces_oris_T14V__.RAST.CDS.1537 or Actinomyces_oris_T14V__.RAST.CDS.1433) | -
D-methionine transport via ABC system | ATP [cytosol] + H2O [cytosol] + D-Methionine [extracellular space] -> ADP [cytosol] + H+ [cytosol] + D-Methionine [cytosol] + phosphate [cytosol] | several | - | Actinomyces_oris_T14V__.RAST.CDS.908 and unknown gene and Actinomyces_oris_T14V__.RAST.CDS.907 | -
L-methionine S-oxide transport via ABC system | ATP [cytosol] + H2O [cytosol] + L-Methionine Sulfoxide [extracellular space] -> ADP [cytosol] + H+ [cytosol] + L-Methionine Sulfoxide [cytosol] + phosphate [cytosol] | several | - | Actinomyces_oris_T14V__.RAST.CDS.908 and unknown gene and Actinomyces_oris_T14V__.RAST.CDS.907 | -
L-methionine R-oxide transport via ABC system | ATP [cytosol] + H2O [cytosol] + L-methionine-R-sulfoxide [extracellular space] -> ADP [cytosol] + H+ [cytosol] + L-methionine-R-sulfoxide [cytosol] + phosphate [cytosol] | several | - | Actinomyces_oris_T14V__.RAST.CDS.908 and unknown gene and Actinomyces_oris_T14V__.RAST.CDS.907 | -
L-methionine transport via ABC system | ATP [cytosol] + H2O [cytosol] + L-methionine [extracellular space] -> ADP [cytosol] + H+ [cytosol] + L-methionine [cytosol] + phosphate [cytosol] | several | - | unknown gene and Actinomyces_oris_T14V__.RAST.CDS.907 and Actinomyces_oris_T14V__.RAST.CDS.908 | -
magnesium transport via ABC system | ATP [cytosol] + H2O [cytosol] + magnesium [extracellular space] -> ADP [cytosol] + H+ [cytosol] + magnesium [cytosol] + phosphate [cytosol] | several | 3.6.3.2 | - | -
Menaquinone secretion (menaquinone 7) | Menaquinone 7 [extracellular space] -> Menaquinone 7 [cytosol] | several | - | - | -
mannitol transport via PEP:Pyr PTS | D-Mannitol [extracellular space] + Phosphoenolpyruvate [cytosol] -> D-Mannitol 1-phosphate [cytosol] + Pyruvate [cytosol] | several | - | Actinomyces_oris_T14V__.RAST.CDS.1882 and unknown genes | -
manganese transport in via proton symport | H+ [extracellular space] + Mn2+ [extracellular space] -> H+ [cytosol] + Mn2+ [cytosol] | several | - | - | -
MOPS transport via ABC system | ATP [cytosol] + H2O [cytosol] + 3-(n-Morpholino)Propanesulfonic Acid [extracellular space] -> ADP [cytosol] + H+ [cytosol] + 3-(n-Morpholino)Propanesulfonic Acid [cytosol] + phosphate [cytosol] | several | - | unknown genes and Actinomyces_oris_T14V__.RAST.CDS.2272 | -
methanesulfonate transport via ABC system (periplasm) | ATP [cytosol] + H2O [cytosol] + methanesulfonate [extracellular space] -> ADP [cytosol] + H+ [cytosol] + methanesulfonate [cytosol] + phosphate [cytosol] | several | - | Actinomyces_oris_T14V__.RAST.CDS.2272 and unknown genes | -
Nicotinic acid transport by proton symport reversible | H+ [cytosol] + Nicotinate [cytosol] <-> H+ [extracellular space] + Nicotinate [extracellular space] | several | - | - | -
Sodium Proton Antiporter (H:Na Is 1:1) | H+ [extracellular space] + Sodium [cytosol] <-> H+ [cytosol] + Sodium [extracellular space] | several | - | (Actinomyces_oris_T14V__.RAST.CDS.2087 or Actinomyces_oris_T14V__.RAST.CDS.599) or ((Actinomyces_oris_T14V__.RAST.CDS.599 or Actinomyces_oris_T14V__.RAST.CDS.2087) and unknown gene) | -
Transport of Ammonium ion | Ammonium [extracellular space] <-> Ammonium [cytosol] | several | 3.2.1.18 | - | -
nitrite transport in via proton symport, reversible | H+ [extracellular space] + Nitrite [extracellular space] <-> H+ [cytosol] + Nitrite [cytosol] | several | - | Actinomyces_oris_T14V__.RAST.CDS.2125 | -
nitrate transport via ABC system | ATP [cytosol] + H2O [cytosol] + Nitrate [extracellular space] -> ADP [cytosol] + H+ [cytosol] + Nitrate [cytosol] + phosphate [cytosol] | several | - | Actinomyces_oris_T14V__.RAST.CDS.2274 | -
O2 transport in via diffusion | O2 [extracellular space] -> O2 [cytosol] | several | - | - | -
Octadecanoate transport via proton symport | H+ [extracellular space] + octadecanoate (n-C18:0) [extracellular space] -> H+ [cytosol] + octadecanoate (n-C18:0) [cytosol] | several | - | - | -
Lead (Pb+2) ABC transporter | ATP [cytosol] + H2O [cytosol] + Lead [cytosol] -> ADP [cytosol] + H+ [cytosol] + Lead [extracellular space] + phosphate [cytosol] | several | - | Actinomyces_oris_T14V__.RAST.CDS.964 or Actinomyces_oris_T14V__.RAST.CDS.1518 or Actinomyces_oris_T14V__.RAST.CDS.512 or Actinomyces_oris_T14V__.RAST.CDS.2014 | -
phosphate transport via ABC system | ATP [cytosol] + H2O [cytosol] + phosphate [extracellular space] -> ADP [cytosol] + H+ [cytosol] + 2 phosphate [cytosol] | several | 3.6.3.27 | Actinomyces_oris_T14V__.RAST.CDS.1458 and Actinomyces_oris_T14V__.RAST.CDS.1457 and Actinomyces_oris_T14V__.RAST.CDS.1455 and Actinomyces_oris_T14V__.RAST.CDS.1456 | -
Transport of Orthophosphate | H+ [extracellular space] + phosphate [extracellular space] <-> H+ [cytosol] + phosphate [cytosol] | several | 3.2.1.18 | Actinomyces_oris_T14V__.RAST.CDS.2365 | -
Diphosphate exporter | Diphosphate [cytosol] -> Diphosphate [extracellular space] | several | - | Actinomyces_oris_T14V__.RAST.CDS.2365 | -
Transport of Proline via Pat4 | L-proline [extracellular space] <-> L-proline [cytosol] | several | - | Actinomyces_oris_T14V__.RAST.CDS.2316 | -
L-proline transport via ABC system | ATP [cytosol] + H2O [cytosol] + L-proline [extracellular space] -> ADP [cytosol] + H+ [cytosol] + phosphate [cytosol] + L-proline [cytosol] | several | - | (Actinomyces_oris_T14V__.RAST.CDS.1588 or Actinomyces_oris_T14V__.RAST.CDS.200) or Actinomyces_oris_T14V__.RAST.CDS.197 | -
L proline transport in via proton symport | H+ [extracellular space] + L-proline [extracellular space] -> H+ [cytosol] + L-proline [cytosol] | several | - | Actinomyces_oris_T14V__.RAST.CDS.2316 | -
Na+/Proline-L Symporter | Sodium [extracellular space] + L-proline [extracellular space] -> Sodium [cytosol] + L-proline [cytosol] | several | - | Actinomyces_oris_T14V__.RAST.CDS.2331 | -
raffinose transport via ABC system (import) | ATP [cytosol] + H2O [cytosol] + Raffinose [extracellular space] -> ADP [cytosol] + H+ [cytosol] + phosphate [cytosol] + Raffinose [cytosol] | several | - | - | -
salicin transport via PEP:Pyr PTS | Phosphoenolpyruvate [cytosol] + Salicin [extracellular space] -> Pyruvate [cytosol] + Salicin 6-phosphate [cytosol] | several | - | unknown gene and Actinomyces_oris_T14V__.RAST.CDS.2513 and Actinomyces_oris_T14V__.RAST.CDS.1882 and Actinomyces_oris_T14V__.RAST.CDS.2513 and Actinomyces_oris_T14V__.RAST.CDS.2513 | -
D sorbitol transport via PEPPyr PTS | Phosphoenolpyruvate [cytosol] + D-glucitol [extracellular space] -> Pyruvate [cytosol] + D-Sorbitol 6-phosphate [cytosol] | several | - | unknown genes and Actinomyces_oris_T14V__.RAST.CDS.1882 | -
L-serine reversible transport via proton symport | H+ [extracellular space] + L-serine [extracellular space] <-> H+ [cytosol] + L-serine [cytosol] | several | - | Actinomyces_oris_T14V__.RAST.CDS.1136 | -
spermidine transport via ABC system | ATP [cytosol] + H2O [cytosol] + Spermidine [extracellular space] -> ADP [cytosol] + H+ [cytosol] + phosphate [cytosol] + Spermidine [cytosol] | several | 3.6.3.31 | - | -
Succintate transport via proton symport (3 H) | 3 H+ [extracellular space] + Succinate [extracellular space] -> 3 H+ [cytosol] + Succinate [cytosol] | several | - | Actinomyces_oris_T14V__.RAST.CDS.1052 and unknown gene | -
succinate transport via proton symport | H+ [extracellular space] + Succinate [extracellular space] <-> H+ [cytosol] + Succinate [cytosol] | several | - | - | -
sucrose transport via PEP:Pyr PTS | Phosphoenolpyruvate [cytosol] + Sucrose [extracellular space] -> Pyruvate [cytosol] + Sucrose 6-phosphate [cytosol] | several | 2.7.1.69 | unknown gene and Actinomyces_oris_T14V__.RAST.CDS.1882 and Actinomyces_oris_T14V__.RAST.CDS.2362 and Actinomyces_oris_T14V__.RAST.CDS.2362 | -
sulfoacetate transport via ABC system | ATP [cytosol] + H2O [cytosol] + sulfoacetate [extracellular space] -> ADP [cytosol] + H+ [cytosol] + phosphate [cytosol] + sulfoacetate [cytosol] | several | - | Actinomyces_oris_T14V__.RAST.CDS.2272 and unknown genes | -
sulfate transport via ABC system | ATP [cytosol] + H2O [cytosol] + sulfate [extracellular space] -> ADP [cytosol] + H+ [cytosol] + phosphate [cytosol] + sulfate [cytosol] | several | 3.6.3.25 | Actinomyces_oris_T14V__.RAST.CDS.1933 | -
taurine transport via ABC system | ATP [cytosol] + H2O [cytosol] + Taurine [extracellular space] -> ADP [cytosol] + H+ [cytosol] + phosphate [cytosol] + Taurine [cytosol] | several | 3.6.3.36 | unknown genes and Actinomyces_oris_T14V__.RAST.CDS.2272) or Actinomyces_oris_T14V__.RAST.CDS.2274 | -
thiamine transport via ABC system | ATP [cytosol] + H2O [cytosol] + Thiamin [extracellular space] -> ADP [cytosol] + H+ [cytosol] + phosphate [cytosol] + Thiamin [cytosol] | several | - | Actinomyces_oris_T14V__.RAST.CDS.1175 and Actinomyces_oris_T14V__.RAST.CDS.1174 and Actinomyces_oris_T14V__.RAST.CDS.1173 | -
Thiamine Transport in via Proton Antiport | H+ [cytosol] + Thiamin [extracellular space] <-> H+ [extracellular space] + Thiamin [cytosol] | several | - | Actinomyces_oris_T14V__.RAST.CDS.208 | -
trehalose transport via PEP:Pyr PTS | Phosphoenolpyruvate [cytosol] + Trehalose [extracellular space] -> Pyruvate [cytosol] + alpha,alpha-Trehalose 6-phosphate [cytosol] | several | 2.7.1.69 | unknown gene and Actinomyces_oris_T14V__.RAST.CDS.1882 and unknown genes | -
L-tyrosine reversible transport via proton symport | H+ [extracellular space] + L-tyrosine [extracellular space] <-> H+ [cytosol] + L-tyrosine [cytosol] | several | - | - | -
uracil transport in via proton symport reversible | H+ [extracellular space] + uracil [extracellular space] <-> H+ [cytosol] + uracil [cytosol] | several | - | Actinomyces_oris_T14V__.RAST.CDS.208 or Actinomyces_oris_T14V__.RAST.CDS.871 | -
Urea Transport via Facilitate Diffusion | Urea [extracellular space] <-> Urea [cytosol] | several | - | Actinomyces_oris_T14V__.RAST.CDS.279 | -
L-valine reversible transport via proton symport | H+ [extracellular space] + L-valine [extracellular space] <-> H+ [cytosol] + L-valine [cytosol] | several | - | Actinomyces_oris_T14V__.RAST.CDS.61 | -
Major Facilitator (Mfs) Tcdb:2.A.18.6.3 | L-glutamate [extracellular space] + Sodium [extracellular space] -> L-glutamate [cytosol] + Sodium [cytosol] | several | - | Actinomyces_oris_T14V__.RAST.CDS.1824 | -
Major Facilitator(MFS) TCDB:2.A.1.14.6 | Chloride [extracellular space] <-> Chloride [cytosol] | several | - | Actinomyces_oris_T14V__.RAST.CDS.2227 | -
Copper transport via ABC system | ATP [cytosol] + Cu2+ [extracellular space] + H2O [cytosol] -> ADP [cytosol] + Cu2+ [cytosol] + H+ [cytosol] + phosphate [cytosol] | several | 3.6.3.4 | Actinomyces_oris_T14V__.RAST.CDS.964 or Actinomyces_oris_T14V__.RAST.CDS.1518 or Actinomyces_oris_T14V__.RAST.CDS.512 or Actinomyces_oris_T14V__.RAST.CDS.2014 | -
Copper export via ATPase | ATP [cytosol] + Cu2+ [cytosol] + H2O [cytosol] -> ADP [cytosol] + Cu2+ [extracellular space] + H+ [cytosol] + phosphate [cytosol] | several | 3.6.3, 3.6.3.4 | Actinomyces_oris_T14V__.RAST.CDS.2014 or Actinomyces_oris_T14V__.RAST.CDS.512 or Actinomyces_oris_T14V__.RAST.CDS.1518 or Actinomyces_oris_T14V__.RAST.CDS.964 | -

Genes: Actinomyces_oris_T14V__.RAST.CDS.1891, Actinomyces_oris_T14V__.RAST.CDS.1882, Actinomyces_oris_T14V__.RAST.CDS.1543, Actinomyces_oris_T14V__.RAST.CDS.1542, Actinomyces_oris_T14V__.RAST.CDS.130, Actinomyces_oris_T14V__.RAST.CDS.1433, Actinomyces_oris_T14V__.RAST.CDS.1537, Actinomyces_oris_T14V__.RAST.CDS.1544, Actinomyces_oris_T14V__.RAST.CDS.95, Actinomyces_oris_T14V__.RAST.CDS.93, Actinomyces_oris_T14V__.RAST.CDS.208, Actinomyces_oris_T14V__.RAST.CDS.2513, Actinomyces_oris_T14V__.RAST.CDS.693, Actinomyces_oris_T14V__.RAST.CDS.2146, Actinomyces_oris_T14V__.RAST.CDS.2148, Actinomyces_oris_T14V__.RAST.CDS.694, Actinomyces_oris_T14V__.RAST.CDS.1052, Actinomyces_oris_T14V__.RAST.CDS.1535, Actinomyces_oris_T14V__.RAST.CDS.2272, Actinomyces_oris_T14V__.RAST.CDS.512, Actinomyces_oris_T14V__.RAST.CDS.2014, Actinomyces_oris_T14V__.RAST.CDS.964, Actinomyces_oris_T14V__.RAST.CDS.1518, Actinomyces_oris_T14V__.RAST.CDS.220, Actinomyces_oris_T14V__.RAST.CDS.2073, Actinomyces_oris_T14V__.RAST.CDS.890, Actinomyces_oris_T14V__.RAST.CDS.1136, Actinomyces_oris_T14V__.RAST.CDS.820, Actinomyces_oris_T14V__.RAST.CDS.817, Actinomyces_oris_T14V__.RAST.CDS.998, Actinomyces_oris_T14V__.RAST.CDS.999, Actinomyces_oris_T14V__.RAST.CDS.1231, Actinomyces_oris_T14V__.RAST.CDS.2441, Actinomyces_oris_T14V__.RAST.CDS.2125, Actinomyces_oris_T14V__.RAST.CDS.655, Actinomyces_oris_T14V__.RAST.CDS.1824, Actinomyces_oris_T14V__.RAST.CDS.200, Actinomyces_oris_T14V__.RAST.CDS.1588, Actinomyces_oris_T14V__.RAST.CDS.197, Actinomyces_oris_T14V__.RAST.CDS.198, Actinomyces_oris_T14V__.RAST.CDS.1291, Actinomyces_oris_T14V__.RAST.CDS.2149, Actinomyces_oris_T14V__.RAST.CDS.510, Actinomyces_oris_T14V__.RAST.CDS.1321, Actinomyces_oris_T14V__.RAST.CDS.61, Actinomyces_oris_T14V__.RAST.CDS.344, Actinomyces_oris_T14V__.RAST.CDS.330, Actinomyces_oris_T14V__.RAST.CDS.486, Actinomyces_oris_T14V__.RAST.CDS.2480, Actinomyces_oris_T14V__.RAST.CDS.489, Actinomyces_oris_T14V__.RAST.CDS.2481, Actinomyces_oris_T14V__.RAST.CDS.619, Actinomyces_oris_T14V__.RAST.CDS.513, Actinomyces_oris_T14V__.RAST.CDS.1916, Actinomyces_oris_T14V__.RAST.CDS.2177, Actinomyces_oris_T14V__.RAST.CDS.2176, Actinomyces_oris_T14V__.RAST.CDS.1917, Actinomyces_oris_T14V__.RAST.CDS.2178, Actinomyces_oris_T14V__.RAST.CDS.1915, Actinomyces_oris_T14V__.RAST.CDS.1273, Actinomyces_oris_T14V__.RAST.CDS.1272, Actinomyces_oris_T14V__.RAST.CDS.1271, Actinomyces_oris_T14V__.RAST.CDS.908, Actinomyces_oris_T14V__.RAST.CDS.907, Actinomyces_oris_T14V__.RAST.CDS.2087, Actinomyces_oris_T14V__.RAST.CDS.599, Actinomyces_oris_T14V__.RAST.CDS.2274, Actinomyces_oris_T14V__.RAST.CDS.1458, Actinomyces_oris_T14V__.RAST.CDS.1457, Actinomyces_oris_T14V__.RAST.CDS.1455, Actinomyces_oris_T14V__.RAST.CDS.1456, Actinomyces_oris_T14V__.RAST.CDS.2365, Actinomyces_oris_T14V__.RAST.CDS.2316, Actinomyces_oris_T14V__.RAST.CDS.2331, Actinomyces_oris_T14V__.RAST.CDS.2362, Actinomyces_oris_T14V__.RAST.CDS.1933, Actinomyces_oris_T14V__.RAST.CDS.1175, Actinomyces_oris_T14V__.RAST.CDS.1174, Actinomyces_oris_T14V__.RAST.CDS.1173, Actinomyces_oris_T14V__.RAST.CDS.871, Actinomyces_oris_T14V__.RAST.CDS.279, Actinomyces_oris_T14V__.RAST.CDS.234, Actinomyces_oris_T14V__.RAST.CDS.2529, Actinomyces_oris_T14V__.RAST.CDS.233, Actinomyces_oris_T14V__.RAST.CDS.2530, Actinomyces_oris_T14V__.RAST.CDS.2531, Actinomyces_oris_T14V__.RAST.CDS.2227

Subsystem: Transport, extracellular